Pyridoxal phosphate biosynthesis in Filimonas lacunae NBRC 104114

Genome GCF_002355595.1 (Bacteroidota); 5 of 8 orthologous groups present.

- PdxB, 4-phosphoerythronate dehydrogenase (COG1052; EC 1.1.1.290): FLA_RS01715 (WP_076381680.1, 331 aa), FLA_RS02410 (WP_076381861.1, 326 aa)
- dxs, Deoxyxylulose-5-phosphate synthase (COG1154; EC 2.2.1.7): FLA_RS24420 (WP_076375265.1, 653 aa)
- pdxA, 4-hydroxy-L-threonine phosphate dehydrogenase PdxA (COG1995; EC 1.1.1.262): FLA_RS25060 (WP_076375489.1, 365 aa)
- pdxJ, Pyridoxine 5'-phosphate synthase PdxJ (COG0854; EC 2.6.99.2): FLA_RS20170 (WP_076379289.1, 241 aa)
- pdxH, Pyridoxine/pyridoxamine 5'-phosphate oxidase (COG0259; EC 1.4.3.5): FLA_RS29035 (WP_231940355.1, 217 aa)
Not found in this genome: pdxK (COG2240), SNZ1 (COG0214), SNZ2 (COG0311)
